Organism: Pontibacillus litoralis JSM 072002. Proteins placed by automatic annotation (unreviewed entries).

Sub-pathway: ppGpp from GTP
Step 1 of 2: GTP diphosphokinase (EC 2.7.6.5). Genes: N784_01215 (A0A0A5GAC9)
  GTP + ATP = guanosine 3'-diphosphate 5'-triphosphate + AMP [RHEA:22088]

Not placed at a step:
Other members. Genes: N784_04955 (A0A0A5G5U8), N784_13935 (A0A0A5G6P5)

Pathway: ppGpp biosynthesis (purine metabolism) in Pontibacillus litoralis JSM 072002.
